# Folate biosynthesis - Kineothrix sedimenti
KEGG pathway ksi00790
Organism: Kineothrix sedimenti (Prokaryotes > Bacteria > Clostridia > Kineothrix)
The steps and any description are KEGG's general ones. This genome's genes are matched to them by orthology.
Only part of this genome's gene assignments is listed here.
Class: Metabolism > Metabolism of cofactors and vitamins

## Reactions
- GTP => Formamidopyrimidine nucleoside triphosphate. GTP + H2O <=> Formamidopyrimidine nucleoside triphosphate (R00428, EC 3.5.4.16). Catalysed by GTP cyclohydrolase IA: folE (V6984_14735).
- Formamidopyrimidine nucleoside triphosphate => 2,5-Diaminopyrimidine nucleoside triphosphate. Formamidopyrimidine nucleoside triphosphate + H2O <=> 2,5-Diaminopyrimidine nucleoside triphosphate + Formate (R05046, EC 3.5.4.16). Catalysed by GTP cyclohydrolase IA: folE.
- 2,5-Diaminopyrimidine nucleoside triphosphate <=> 2,5-Diamino-6-(5'-triphosphoryl-3',4'-trihydroxy-2'-oxopentyl)-amino-4-oxopyrimidine (R05048, EC 3.5.4.16). Catalysed by GTP cyclohydrolase IA: folE.
- 2,5-Diamino-6-(5'-triphosphoryl-3',4'-trihydroxy-2'-oxopentyl)-amino-4-oxopyrimidine => 7,8-Dihydroneopterin 3'-triphosphate. 7,8-Dihydroneopterin 3'-triphosphate + H2O <=> 2,5-Diamino-6-(5'-triphosphoryl-3',4'-trihydroxy-2'-oxopentyl)-amino-4-oxopyrimidine (R04639, EC 3.5.4.16). Catalysed by GTP cyclohydrolase IA: folE.
- 6-(Hydroxymethyl)-7,8-dihydropterin => Dihydropteroate. 6-(Hydroxymethyl)-7,8-dihydropterin + 4-Aminobenzoate <=> Dihydropteroate + H2O (R03066, EC 2.5.1.15). Catalysed by dihydropteroate synthase: folP (V6984_14725).
- 6-Hydroxymethyl-7,8-dihydropterin diphosphate => Dihydropteroate. 6-Hydroxymethyl-7,8-dihydropterin diphosphate + 4-Aminobenzoate <=> Diphosphate + Dihydropteroate (R03067, EC 2.5.1.15). Catalysed by dihydropteroate synthase: folP.
